One subsystem of AGORA2 Anaerostipes hadrus ERR2221197, a genome-scale metabolic model of Anaerostipes hadrus ERR2221197, version 2.01: 7 reactions and 6 genes.

- D-Erythrose 4-phosphate + H2O + NAD+ ⇌ 4-Phospho-D-erythronate + 2 H+ + NADH in the cytosol. Erythrose 4-phosphate dehydrogenase (EC 1.2.1.72), encoded by ERR2221197.contigs.RAST.CDS.364.
- Glyceraldehyde 3-phosphate + L-glutamine + D-ribulose 5-phosphate(2-) → L-glutamate + 3 H2O + H+ + phosphate + Pyridoxal 5-phosphate in the cytosol. Pyridoxine biosynthesis glutamine amidotransferase (EC 2.4.2.-), encoded by ERR2221197.contigs.RAST.CDS.194 or ERR2221197.contigs.RAST.CDS.193.
- L-glutamate + 2-Oxo-3-hydroxy-4-phosphobutanoate ⇌ 2-Oxoglutarate + O-Phospho-4-hydroxy-L-threonine in the cytosol. O-Phospho-4-hydroxy-L-threonine:2-oxoglutarate aminotransferase (EC 2.6.1.52), encoded by ERR2221197.contigs.RAST.CDS.2452.
- H2O + O-Phospho-4-hydroxy-L-threonine → 4-Hydroxy-L-threonine + phosphate in the cytosol. 4-Hydroxy-L-threonine synthase (EC 4.2.3.1), encoded by ERR2221197.contigs.RAST.CDS.1154.
- ATP + Pyridoxamine → ADP + H+ + Pyridoxamine 5-phosphate in the cytosol. Pyridoxamine Kinase (EC 2.7.1.35), encoded by ERR2221197.contigs.RAST.CDS.59.
- ATP + Pyridoxal → ADP + H+ + Pyridoxal 5-phosphate in the cytosol. Pyridoxal Kinase (EC 2.7.1.35), encoded by ERR2221197.contigs.RAST.CDS.59.
- ATP + Pyridoxine → ADP + H+ + Pyridoxine 5-phosphate in the cytosol. Pyridoxine Kinase (EC 2.7.1.35), encoded by ERR2221197.contigs.RAST.CDS.59.

Subsystem: Vitamin B6 metabolism